One subsystem of Path2Models BMID000000140432, a genome-scale metabolic model of Geobacillus kaustophilus (strain HTA426): 26 reactions and 51 genes.
The model assigns no subsystems; reactions are grouped by the KEGG pathway of their KEGG reaction, so a group may be only a fragment of its pathway. Arrows are two-way because the pipeline did not curate directions.

- (6S)-5,6,7,8-tetrahydrofolate + N-formylmethionyl-tRNA(fMet) <-> 10-formyltetrahydrofolate(2-) + Met-tRNA(Met) in the intracellular. 10-Formyltetrahydrofolate:L-methionyl-tRNA N-formyltransferase (EC 2.1.2.9), encoded by GK1172 or GK3125.
- H(+) + diphosphate(3-) + AMP + Met-tRNA(Met) <-> ATP + L-methionine zwitterion + tRNA(Met) in the intracellular. L-Methionine:tRNAMet ligase (AMP-forming) (EC 6.1.1.10), encoded by GK0031 or MetaCyc_GJO7_41_MONOMER.
- H(+) + ATP + L-cysteine zwitterion + tRNA(Cys) <-> diphosphate(3-) + AMP + L-cysteinyl-tRNA(Cys) in the intracellular. L-Cysteine:tRNA(Cys) ligase (AMP-forming) (EC 6.1.1.16), encoded by GK0085 or MetaCyc_GJO7_109_MONOMER.
- H(+) + diphosphate(3-) + AMP + L-isoleucyl-tRNA(Ile) <-> L-isoleucine zwitterion + ATP + tRNA(Ile) in the intracellular. L-Isoleucine:tRNA(Ile) ligase (AMP-forming) (EC 6.1.1.5), encoded by GK1136 or MetaCyc_GJO7_1211_MONOMER.
- H(+) + diphosphate(3-) + AMP + Asn-tRNA(Asn) <-> L-asparagine zwitterion + ATP + tRNA(Asn) in the intracellular. L-Asparagine:tRNA(Asn) ligase (AMP-forming) (EC 6.1.1.22), encoded by GK2171 or MetaCyc_GJO7_2266_MONOMER.
- ATP + L-aspartate(1-) + tRNA(Asn) <-> diphosphate(3-) + AMP + L-aspartyl-tRNA(Asn) in the intracellular. L-Aspartate:tRNAAsp ligase (AMP-forming) (EC 6.1.1.-, 6.1.1.23), encoded by MetaCyc_GJO7_2266_MONOMER.
- ATP + L-aspartate(1-) + tRNA(Asp) <-> diphosphate(3-) + AMP + L-aspartyl-tRNA(Asn) in the intracellular. L-Aspartate:tRNA(Asp) ligase (AMP-forming) (EC 6.1.1.12, 6.1.1.23), encoded by GK2572 or MetaCyc_GJO7_2667_MONOMER.
- H2O + ATP + L-glutamine zwitterion + L-aspartyl-tRNA(Asn) <-> 2 H(+) + ADP + L-glutamate + Asn-tRNA(Asn) + phosphate in the intracellular. Asp-tRNA(Asn):L-glutamine amido-ligase (ADP-forming) (EC 6.3.5.6), encoded by GK0281 or GK0282 or GK0283 or GK1392 or MetaCyc_GJO7_1468_MONOMER.
- H2O + ATP + L-glutamine zwitterion + L-glutamyl-tRNA(Glu) <-> 2 H(+) + ADP + L-glutamate + Gln-tRNA(Gln) + phosphate in the intracellular. Glu-tRNA(Gln):L-glutamine amido-ligase(ADP-forming) (EC 6.3.5.7), encoded by GK0281 or GK0282 or GK0283 or GK1392 or MetaCyc_GJO7_332_MONOMER or MetaCyc_GJO7_333_MONOMER or MetaCyc_GJO7_334_MONOMER or MetaCyc_GJO7_1468_MONOMER.
- H(+) + diphosphate(3-) + AMP + Gln-tRNA(Gln) <-> ATP + L-glutamine zwitterion + tRNA(Gln) in the intracellular. L-Glutamine:tRNA(Gln) ligase (AMP-forming) (EC 6.1.1.18), no gene assigned.
- H(+) + ATP + tRNA(Gln) + L-glutamate <-> diphosphate(3-) + AMP + L-glutamyl-tRNA(Glu) in the intracellular. L-Glutamate:tRNA(Gln) ligase (AMP-forming) (EC 6.1.1.24), encoded by GK0083 or MetaCyc_GJO7_107_MONOMER.
- ATP + L-glutamate + tRNA(Glu) <-> diphosphate(3-) + AMP + L-glutamyl-tRNA(Glu) in the intracellular. L-glutamate:tRNA(Glu) ligase (AMP-forming) (EC 6.1.1.17, 6.1.1.24), encoded by GK0083 or MetaCyc_GJO7_107_MONOMER.
- H(+) + diphosphate(3-) + AMP + L-histidyl-tRNA(His) <-> L-histidine zwitterion + ATP + tRNA(His) in the intracellular. L-Histidine:tRNA(His) ligase (AMP-forming) (EC 6.1.1.21), encoded by GK2573 or MetaCyc_GJO7_2668_MONOMER or MetaCyc_GJO7_3190_MONOMER.
- H(+) + diphosphate(3-) + AMP + L-phenylalanyl-tRNA(Phe) <-> ATP + tRNA(Phe) + L-phenylalanine in the intracellular. L-Phenylalanine:tRNA(Ala) ligase (AMP-forming) (EC 6.1.1.20), encoded by GK2706 or GK2707 or MetaCyc_GJO7_2801_MONOMER or MetaCyc_GJO7_2802_MONOMER.
- 2 H(+) + diphosphate(3-) + AMP + Arg-tRNA(Arg) <-> ATP + L-argininium(1+) + tRNA(Arg) in the intracellular. L-Arginine:tRNA(Arg) ligase (AMP-forming) (EC 6.1.1.19), encoded by GK3401 or MetaCyc_GJO7_3514_MONOMER.
- H(+) + diphosphate(3-) + AMP + glycyl-tRNA(Gly) <-> glycine + ATP + tRNA(Gly) in the intracellular. glycine:tRNA(Gly) ligase (AMP-forming) (EC 6.1.1.14), encoded by GK3430 or MetaCyc_GJO7_3543_MONOMER.
- H(+) + diphosphate(3-) + AMP + L-seryl-tRNA(Ser) <-> ATP + L-serine + tRNA(Ser) in the intracellular. L-Serine:tRNA(Ser) ligase (AMP-forming) (EC 6.1.1.11), encoded by GK0013 or MetaCyc_GJO7_18_MONOMER.
- H(+) + ATP + L-serine + tRNA(Sec) <-> diphosphate(3-) + AMP + L-seryl-tRNA(Sec) in the intracellular. L-serine:tRNASec ligase (AMP-forming) (EC 6.1.1.11), encoded by GK0013 or MetaCyc_GJO7_18_MONOMER.
- H(+) + diphosphate(3-) + AMP + L-valyl-tRNA(Val) <-> L-valine zwitterion + ATP + tRNA(Val) in the intracellular. L-Valine:tRNAVal ligase (AMP-forming) (EC 6.1.1.9), encoded by GK2638 or MetaCyc_GJO7_2733_MONOMER.
- H(+) + diphosphate(3-) + AMP + Ala-tRNA(Ala) <-> ATP + L-alanine zwitterion + tRNA(Ala) in the intracellular. L-Alanine:tRNA(Ala) ligase (AMP-forming) (EC 6.1.1.7), encoded by GK2556 or MetaCyc_GJO7_2651_MONOMER.
- H(+) + ATP + L-lysinium(1+) + MNXM95609 <-> diphosphate(3-) + AMP + L-lysyl-tRNA(Lys) in the intracellular. L-Lysine:tRNALys ligase (AMP-forming) (EC 6.1.1.6), encoded by GK0074 or MetaCyc_GJO7_86_MONOMER.
- H(+) + diphosphate(3-) + AMP + Leu-tRNA(Leu) <-> L-leucine zwitterion + ATP + tRNA(Leu) in the intracellular. L-Leucine:tRNA(Leu) ligase (AMP-forming) (EC 6.1.1.4), encoded by GK2842 or MetaCyc_GJO7_2937_MONOMER.
- H(+) + diphosphate(3-) + AMP + L-threonyl-tRNA(Thr) <-> L-threonine zwitterion + ATP + tRNA(Thr) in the intracellular. L-Threonine:tRNA(Thr) ligase (AMP-forming) (EC 6.1.1.3), encoded by GK2719 or MetaCyc_GJO7_2814_MONOMER.
- H(+) + diphosphate(3-) + AMP + L-tryptophyl-tRNA(Trp) <-> ATP + tRNA(Trp) + L-tryptophan zwitterion in the intracellular. L-Tryptophan -tRNA(Trp) ligase (AMP-forming) (EC 6.1.1.2), encoded by GK0809 or MetaCyc_GJO7_883_MONOMER.
- H(+) + diphosphate(3-) + AMP + L-tyrosyl-tRNA(Tyr) <-> ATP + L-tyrosine zwitterion + tRNA(Tyr) in the intracellular. L-Tyrosine:tRNA(Tyr) ligase (AMP-forming) (EC 6.1.1.1), encoded by GK2803 or MetaCyc_GJO7_2898_MONOMER.
- H(+) + diphosphate(3-) + AMP + L-prolyl-tRNA(Pro) <-> L-proline + ATP + tRNA(Pro) in the intracellular. L-proline:tRNA(Pro) ligase (AMP-forming) (EC 6.1.1.15), encoded by GK1257 or MetaCyc_GJO7_1332_MONOMER.

Subsystem: Aminoacyl-tRNA biosynthesis